Bloc1s3
Organism: Rattus norvegicus (translated from human by orthology)
Identifier: D4A3V6

Regulation collected from pathway and interaction resources:
1. Binding partners, no direction known: A0A0G2JTE5 [HPRD, Lit-BM-17, SPIKE; PMID 15102850, 17145710]; Bloc1s5 [HINT, SPIKE; PMID 15102850, 33961781, 17145710]; Dtnbp1 [HINT, SPIKE; PMID 15102850, 22203680, 33961781, 17145710]